Organism: Manihot esculenta
Source: MapMan bin assignment (MapMan store resource 540)

Genes assigned to this bin (1):
- LOC110622067 (cyclin-H1-1)

MapMan bin: Cell division > cell cycle organisation > cell cycle control > CYCLIN regulatory protein activities > regulatory protein (CYCH)
Identifier: 13.2.1.1.5
Parent bin: Cell division > cell cycle organisation > cell cycle control > CYCLIN regulatory protein activities
